Purine salvage in Aquabacterium olei NBRC 110486

Genome GCF_003100395.1 (Betaproteobacteria); 1 of 5 orthologous groups present.

- Hpt1, Hypoxanthine phosphoribosyltransferase (COG2236; EC  2.4.2.8;EC 2.4.2.22): DEH84_RS07725 (WP_109036261.1, 173 aa)
Not found in this genome: DeoD (COG0813), XapA (COG0005), Apt (COG0503), HptA (COG0634)
